EMBL GEMs Methylovulum psychrotolerans HV10 M2: Lysine metabolism
Organism: Methylovulum psychrotolerans HV10 M2
16 reactions and 7 genes.
The model file names no subsystems; reactions are grouped by the subsystem or pathway that their identifiers have in BiGG, VMH, KEGG or MetaCyc, so a group may be only a fragment of its pathway.

- L-Lysine + O2 -> CO2 + H+ + H2O + 5-Aminopentanamide in the cytosol. Lysine oxygenase (EC 1.13.12.2), no gene assigned.
- H2O + 5-Aminopentanamide -> 5-Aminopentanoate + Ammonia in the cytosol. APENTAMAH (EC 3.5.1.30), encoded by WP_088620155.1.
- 2-Oxoglutarate + 5-Aminopentanoate <-> L-Glutamate + 5-Oxopentanoate in the cytosol. 5-aminopentanoate:2-oxoglutarate aminotransferase (EC 2.6.1.48), no gene assigned.
- L-Glutamate + 2 Oxoadipate <-> 2-Oxoglutarate + L 2 Aminoadipate in the cytosol. 2 aminoadipate transaminase (EC 2.6.1.39), no gene assigned.
- 2-Oxoglutarate + D-Lysine <-> D-Glutamate + 6-Amino-2-oxohexanoate in the cytosol. D Lysine2 oxoglutarate aminotransferase, no gene assigned.
- 6-Amino-2-oxohexanoate <-> H2O + Delta1-Piperideine-2-carboxylate in the cytosol. PPD2CSPp spontaneous cyclization reaction, no gene assigned.
- H+ + NADPH + Delta1-Piperideine-2-carboxylate -> NADP+ + L-Pipecolate in the cytosol. L PipecolateNADP 2 oxidoreductase (EC 1.5.1.21), no gene assigned.
- O2 + L-Pipecolate -> H+ + Hydrogen peroxide + 2,3,4,5-Tetrahydropyridine-2-carboxylate in the cytosol. L Pipecolateoxygen 1 6 oxidoreductase (EC 1.5.3.7), no gene assigned.
- H+ + H2O + 2,3,4,5-Tetrahydropyridine-2-carboxylate <-> L 2 Aminoadipate 6 semialdehyde in the cytosol. AAPSAS (EC 1.2.1.31, 1.4.1.18), no gene assigned.
- H2O + NAD+ + L 2 Aminoadipate 6 semialdehyde -> 2 H+ + NADH + L 2 Aminoadipate in the cytosol. L-aminoadipate-semialdehyde dehydrogenase (NADH) (EC 1.2.1.31), no gene assigned.
- H2O + NAD+ + 5-Oxopentanoate -> 2 H+ + NADH + Glutarate in the cytosol. Glutarate-semialdehyde:NAD+ oxidoreductase (EC 1.2.1.20), encoded by WP_088618002.1 or WP_088619509.1 or WP_088620109.1.
- ATP + CoA + Glutarate -> ADP + Phosphate + Glutaryl-CoA in the cytosol. Glutaryl-CoA synthetase (EC 6.2.1.6), encoded by WP_088620436.1.
- FAD + H+ + Glutaryl-CoA -> Crotonoyl-CoA + CO2 + FADH2 in the cytosol. Glutaryl-CoA dehydrogenase (citosol) (EC 1.3.99.7), no gene assigned.
- L-Lysine <-> D-Lysine in the cytosol. Lysine racemase (EC 5.1.1.9), no gene assigned.
- H+ + 2 Oxoadipate + Lipoamide -> CO2 + S-Glutaryldihydrolipoamide in the cytosol. 2 Oxoadipatelipoamde 2 oxidoreductase decarboxylating and acceptor succinylating (EC 1.2.4.2), encoded by WP_088618035.1.
- CoA + S-Glutaryldihydrolipoamide -> Dihydrolipoamide + Glutaryl-CoA in the cytosol. Glutaryl CoAdihydrolipoamide S succinyltransferase (EC 2.3.1.61), encoded by WP_088618036.1.

Genes: WP_088620155.1, WP_088620436.1, WP_088618036.1, WP_088618035.1, WP_088618002.1, WP_088619509.1, WP_088620109.1